Inositol phosphate metabolism - Leptospirillum sp. Group II
KEGG pathway leg00562
Organism: Leptospirillum sp. Group II (Prokaryotes > Bacteria > Nitrospirota > Leptospirillum)
The steps and any description are KEGG's general ones. This genome's genes are matched to them by orthology.
Class: Metabolism > Carbohydrate metabolism

[Reactions]
1D-myo-Inositol 3-phosphate => myo-Inositol. 1D-myo-Inositol 3-phosphate + H2O <=> myo-Inositol + Orthophosphate (R01187, EC 3.1.3.25). Catalysed by myo-inositol-1(or 4)-monophosphatase: ABH19_13360.
Inositol 1-phosphate => myo-Inositol. Inositol 1-phosphate + H2O <=> myo-Inositol + Orthophosphate (R01185, EC 3.1.3.25). Catalysed by myo-inositol-1(or 4)-monophosphatase: ABH19_13360.
Glycerone phosphate => D-Glyceraldehyde 3-phosphate. D-Glyceraldehyde 3-phosphate <=> Glycerone phosphate (R01015, EC 5.3.1.1). Catalysed by triosephosphate isomerase (TIM): ABH19_00340.
myo-Inositol 4-phosphate => myo-Inositol. myo-Inositol 4-phosphate + H2O <=> myo-Inositol + Orthophosphate (R01186, EC 3.1.3.25). Catalysed by myo-inositol-1(or 4)-monophosphatase: ABH19_13360.

[Other genes on the map]
ABH19_00815: hypothetical protein [K21302; EC 3.1.3.64]
